octanoyl-[acyl-carrier protein] biosynthesis (mitochondria, yeast)

Organism: Zea mays Oh7B
Source: MaizeGDB_E2P2_Oh7B E2P2 pathway table (computationally predicted pathway/genome database)
The source copy stores no step order; order and directions below are inferred from shared metabolites.

Identifier: PWY-7388
Synonyms: octanoyl-ACP biosynthesis (mitochondria, yeast)
Pathway class: Fatty Acid Biosynthesis
Evidence in the reference record: computational

Reaction steps:
1. ATP + acetyl-CoA + hydrogen carbonate => ADP + phosphate + malonyl-CoA + H+ (EC 6.4.1.2; ACETYL-COA-CARBOXYLTRANSFER-RXN)
   enzyme: acetyl-CoA carboxylase, encoded by Zm00038ab066510, Zm00038ab088640, Zm00038ab164570, Zm00038ab228130, Zm00038ab307440, Zm00038ab429940, Zm00038ab445530, Zm00038ab446000, Zm00038ab446330, Zm00038ab447160, Zm00038ab448080, Zm00038ab449530
2. an acetyl-[acp] + a malonyl-[acp] + H+ => a soluble [acyl-carrier protein] + an acetoacetyl-[acp] + CO2 (EC 2.3.1.41, 2.3.1.179; 3-OXOACYL-ACP-SYNTH-BASE-RXN)
   enzyme: beta-ketoacyl-[acyl-carrier-protein] synthase I, encoded by Zm00038ab111630, Zm00038ab335080, Zm00038ab409580

Genes (15): Zm00038ab066510, Zm00038ab088640, Zm00038ab164570, Zm00038ab228130, Zm00038ab307440, Zm00038ab429940, Zm00038ab445530, Zm00038ab446000, Zm00038ab446330, Zm00038ab447160, Zm00038ab448080, Zm00038ab449530, Zm00038ab111630, Zm00038ab335080, Zm00038ab409580
